A KEGG organism pathway
Organism: Streptomyces cyanogenus (Prokaryotes > Bacteria > Actinomycetota > Streptomyces)
The steps and any description are KEGG's general ones. This genome's genes are matched to them by orthology.

[Genes]
tagO (S1361_21220): putative undecaprenyl-phosphate N-acetylglucosaminyl 1-phosphate transferase [K02851; EC 2.7.8.33, 2.7.8.35]
wecA (S1361_26485): Decaprenyl-phosphate N-acetylglucosaminephosphotransferase [K02851; EC 2.7.8.33, 2.7.8.35]

Name of this pathway: O-Antigen repeat unit biosynthesis - Streptomyces cyanogenus
KEGG pathway scyg00542
Class: Metabolism > Glycan biosynthesis and metabolism
